A KEGG organism pathway
Organism: Actinomyces gaoshouyii (Prokaryotes > Bacteria > Actinomycetota > Actinomyces)
Derived from the reference map by orthology, which does not show that the pathway is active here.

## Reactions
* L-Leucine <=> 4-Methyl-2-oxopentanoate. L-Leucine + 2-Oxoglutarate <=> 4-Methyl-2-oxopentanoate + L-Glutamate (R01090, EC 2.6.1.42). Catalysed by branched-chain amino acid aminotransferase: B6G06_02625.
* Enzyme N6-(dihydrolipoyl)lysine => Enzyme N6-(lipoyl)lysine. Enzyme N6-(dihydrolipoyl)lysine + NAD+ <=> Enzyme N6-(lipoyl)lysine + NADH + H+ (R07618, EC 1.8.1.4). Catalysed by dihydrolipoyl dehydrogenase: B6G06_03980.
* Propanoyl-CoA => (S)-Methylmalonyl-CoA. ATP + Propanoyl-CoA + HCO3- <=> ADP + Orthophosphate + (S)-Methylmalonyl-CoA (R01859, EC 6.4.1.3). Catalysed by propionyl-CoA carboxylase beta subunit: B6G06_04405; acetyl-CoA/propionyl-CoA/long-chain acyl-CoA carboxylase, biotin carboxylase, biotin carboxyl carrier protein: B6G06_04400.
* (S)-3-Hydroxyisobutyrate <=> (S)-Methylmalonate semialdehyde. (S)-3-Hydroxyisobutyrate + NAD+ <=> (S)-Methylmalonate semialdehyde + NADH + H+ (R05066, EC 1.1.1.31). Catalysed by 3-hydroxyisobutyrate dehydrogenase: B6G06_05755, B6G06_08330.
* L-Valine <=> 3-Methyl-2-oxobutanoic acid. L-Valine + 2-Oxoglutarate <=> 3-Methyl-2-oxobutanoic acid + L-Glutamate (R01214, EC 2.6.1.42). Catalysed by branched-chain amino acid aminotransferase: B6G06_02625.
* 2-Methyl-3-oxopropanoate => Propanoyl-CoA. 2-Methyl-3-oxopropanoate + CoA + NAD+ <=> Propanoyl-CoA + CO2 + NADH + H+ (R00922, EC 1.2.1.27). Catalysed by malonate-semialdehyde dehydrogenase (acetylating) / methylmalonate-semialdehyde dehydrogenase: B6G06_06830.
* L-Isoleucine <=> (S)-3-Methyl-2-oxopentanoic acid. L-Isoleucine + 2-Oxoglutarate <=> (S)-3-Methyl-2-oxopentanoic acid + L-Glutamate (R02199, EC 2.6.1.42). Catalysed by branched-chain amino acid aminotransferase: B6G06_02625.

This pathway is Valine, leucine and isoleucine degradation - Actinomyces gaoshouyii.
KEGG pathway actp00280
Class: Metabolism > Amino acid metabolism
